Organism: Carica papaya
Source: MapMan bin assignment (PLAZA 5.0)

Genes assigned to this bin (3):
- Cpa.g.sc25.111
- Cpa.g.sc415.2
- Cpa.g.sc554.1

MapMan bin: Multi-process regulation > circadian clock system > evening element regulation > Evening Complex (EC) > component ELF4
Identifier: 27.1.6.3.3
Parent bin: Multi-process regulation > circadian clock system > evening element regulation > Evening Complex (EC)
